Lipopolysaccharide biosynthesis in Helicobacter cinaedi CCUG 18818
Subsystem of AGORA2 Helicobacter cinaedi CCUG 18818, a genome-scale metabolic model of Helicobacter cinaedi CCUG 18818, version 2.01. It holds 30 reactions and 15 genes.
Reactions are grouped by the subsystem they have in other AGORA2 strains.

1. 3-deoxy-D-manno-octulosonic-acid 8-phosphate synthease, reversible (KDOPSr), EC 2.5.1.55
   D-Arabinose 5-phosphate + H2O + Phosphoenolpyruvate ⇌ 3-Deoxy-D-manno-octulosonate 8-phosphate + phosphate  (cytoplasm)
   Genes: 537971.5.peg.1327
   MetaNetX MNXR3176

2. 3-deoxy-manno-octulosonate-8-phosphatase (KDOPP), EC 3.1.3.45
   H2O + 3-Deoxy-D-manno-octulosonate 8-phosphate → 3-Deoxy-D-manno-2-octulosonate + phosphate  (cytoplasm)
   Genes: 537971.5.peg.197
   MetaNetX MNXR3175

3. 3-deoxy-manno-octulosonate cytidylyltransferase (KDOCT2), EC 2.7.7.38
   CTP + 3-Deoxy-D-manno-2-octulosonate → CMP-3-deoxy-D-manno-octulosonate + Diphosphate  (cytoplasm)
   Genes: 537971.5.peg.1471
   MetaNetX MNXR69298

4. 3-deoxy-D-manno-octulosonic acid transferase (CDOSKT), EC 2.4.99.13
   CMP-3-deoxy-D-manno-octulosonate + KDO-lipid IV(A) ⇌ CMP + H+ + KDO(2)-lipid IV(A)  (cytoplasm)
   Genes: 537971.5.peg.1985
   MetaNetX MNXR3620

5. Endotoxin Synthesis (lauroyl transferase) (EDTXS1), EC 2.3.1.-
   Dodecanoyl-ACP (n-C12:0ACP) + KDO(2)-lipid IV(A) → acyl carrier protein + KDO(2)-lipid IV(A) with laurate  (cytoplasm)
   Genes: 537971.5.peg.518
   MetaNetX MNXR37169

6. Endotoxin Synthesis (myristoyl transferase) (EDTXS2), EC 2.3.1.-
   KDO(2)-lipid IV(A) with laurate + Myristoyl-ACP (n-C14:0ACP) → acyl carrier protein + KDO(2)-lipid (A)  (cytoplasm)
   MetaNetX MNXR26675

7. heptosyltransferase I (LPS core synthesis) (HEPT1), EC 2.4.1.-
   ADP-L-glycero-D-manno-heptose + KDO(2)-lipid (A) → ADP + H+ + heptosyl-kdo2-lipidA  (cytoplasm)
   Genes: 537971.5.peg.517
   MetaNetX MNXR2941

8. heptosyltransferase II (LPS core synthesis) (HEPT2), EC 2.4.1.-
   ADP-L-glycero-D-manno-heptose + heptosyl-kdo2-lipidA → ADP + H+ + heptosyl-heptosyl-kdo2-lipidA  (cytoplasm)
   Genes: 537971.5.peg.1169
   MetaNetX MNXR2942

9. LPS heptose kinase I (LPS core synthesis) (HEPK1), EC 2.7.1.166
   ATP + heptosyl-heptosyl-kdo2-lipidA → ADP + H+ + phospho-heptosyl-heptosyl-kdo2-lipidA  (cytoplasm)
   MetaNetX MNXR69227

10. heptosyltransferase III (LPS core synthesis) (HEPT3), EC 2.4.1.-
   ADP-L-glycero-D-manno-heptose + phospho-heptosyl-heptosyl-kdo2-lipidA → ADP + H+ + heptosyl-phospho-heptosyl-heptosyl-kdo2-lipidA  (cytoplasm)
   MetaNetX MNXR83108

11. LPS heptose kinase II (LPS core synthesis) (HEPK2), EC 2.7.1.167
   ATP + heptosyl-phospho-heptosyl-heptosyl-kdo2-lipidA → ADP + H+ + phospho-heptosyl-phospho-heptosyl-heptosyl-kdo2-lipidA  (cytoplasm)
   MetaNetX MNXR69228

12. 3-deoxy-D-manno-octulosonic acid transferase III (LPS core biosynthesis) (MOAT3C), EC 2.4.99.12
   CMP-3-deoxy-D-manno-octulosonate + phospho-heptosyl-phospho-heptosyl-heptosyl-kdo2-lipidA → CMP + H+ + kdo-phospho-heptosyl-phospho-heptosyl-heptosyl-kdo2-lipidA  (cytoplasm)
   MetaNetX MNXR69478

13. rhamnosyltransferase I (LPS core biosynthesis) (RHAT1), EC 2.4.1.-
   dTDP-L-rhamnose + kdo-phospho-heptosyl-phospho-heptosyl-heptosyl-kdo2-lipidA → dTDP + H+ + inner core oligosaccharide lipid A (E coli)  (cytoplasm)
   MetaNetX MNXR94267

14. glucosyltransferase I (LPS core synthesis) (GLCTR1), EC 2.4.1.-
   inner core oligosaccharide lipid A (E coli) + UDPglucose → glucosyl-inner core oligosaccharide lipid A + H+ + UDP  (cytoplasm)
   MetaNetX MNXR94192

15. galactosyltransferase I (LPS core synthesis) (GALT1), EC 2.4.1.-
   glucosyl-inner core oligosaccharide lipid A + UDPglucose → galactosyl-glucosyl-inner core oligosaccharide lipid A + H+ + UDP  (cytoplasm)
   MetaNetX MNXR69104

16. glucosyltransferase II (LPS core synthesis) (GLCTR2), EC 2.4.1.-
   galactosyl-glucosyl-inner core oligosaccharide lipid A + UDPglucose → glucosyl-galactosyl-glucosyl-inner core oligosaccharide lipid A + H+ + UDP  (cytoplasm)
   MetaNetX MNXR69158

17. glucosyltransferase III (LPS core synthesis) (GLCTR3), EC 2.4.1.-
   glucosyl-galactosyl-glucosyl-inner core oligosaccharide lipid A + UDPglucose → glucosyl-glucosyl-galactosyl-glucosyl-inner core oligosaccharide lipid A + H+ + UDP  (cytoplasm)
   MetaNetX MNXR69159

18. heptosyltransferase IV (LPS core synthesis) (HEPT4), EC 2.4.1.56
   ADP-L-glycero-D-manno-heptose + glucosyl-glucosyl-galactosyl-glucosyl-inner core oligosaccharide lipid A → ADP + core oligosaccharide lipid A + H+  (cytoplasm)
   MetaNetX MNXR83109

19. 3-deoxy-D-manno-octulosonic acid transferase (MOAT), EC 2.4.99.12
   CMP-3-deoxy-D-manno-octulosonate + 2,3,23-Tetrakis(beta-hydroxymyristoyl)-D-glucosaminyl-1,6-beta-D-glucosamine 1,4-bisphosphate → CMP + H+ + KDO-lipid IV(A)  (cytoplasm)
   Genes: 537971.5.peg.1985
   MetaNetX MNXR3619

20. sedoheptulose 7-phosphate isomerase (reversible) (S7PIr), EC 5.3.1.-
   Sedoheptulose 7-phosphate ⇌ D-Glycero-D-manno-heptose 7-phosphate  (cytoplasm)
   Genes: 537971.5.peg.1732
   MetaNetX MNXR19002

21. D-glycero-D-manno-heptose 7-phosphate kinase (GMHEPK), EC 2.7.1.167, 2.7.7.70
   ATP + D-Glycero-D-manno-heptose 7-phosphate → ADP + D-Glycero-D-manno-heptose 1,7-bisphosphate + H+  (cytoplasm)
   Genes: 537971.5.peg.1731
   MetaNetX MNXR58824

22. D-glycero-D-manno-heptose 1,7-bisphosphate phosphatase (GMHEPPA), EC 3.1.3.82, 3.1.3.83
   D-Glycero-D-manno-heptose 1,7-bisphosphate + H2O → D-Glycero-D-manno-heptose 1-phosphate + phosphate  (cytoplasm)
   Genes: 537971.5.peg.1729
   MetaNetX MNXR2786

23. D-glycero-D-manno-hepose 1-phosphate adenyltransferase (GMHEPAT), EC 2.7.1.167, 2.7.7.70
   ATP + D-Glycero-D-manno-heptose 1-phosphate + H+ → ADP-D-glycero-D-manno-heptose + Diphosphate  (cytoplasm)
   Genes: 537971.5.peg.1731
   MetaNetX MNXR74523

24. ADP-D-glycero-D-manno-heptose epimerase (AGMHE), EC 5.1.3.20
   ADP-D-glycero-D-manno-heptose → ADP-L-glycero-D-manno-heptose  (cytoplasm)
   Genes: 537971.5.peg.1730
   MetaNetX MNXR74422

25. dTDP-4-dehydrorhamnose reductase, reversible (TDPDRRr), EC 1.1.1.133
   dTDP-4-dehydro-6-deoxy-L-mannose(2-) + H+ + NADPH ⇌ dTDP-L-rhamnose + NADP+  (cytoplasm)
   MetaNetX MNXR69950

26. UDP-3-O-acetylglucosamine deacetylase (UHGADA), EC 3.5.1.108
   H2O + UDP-3-O-(3-hydroxytetradecanoyl)-N-acetylglucosamine → Acetate + UDP-3-O-(3-hydroxytetradecanoyl)-D-glucosamine  (cytoplasm)
   Genes: 537971.5.peg.448
   MetaNetX MNXR56025

27. UDP-3-O-(3-hydroxymyristoyl)glucosamine acyltransferase (U23GAAT), EC 2.3.1.191
   (R)-3-Hydroxytetradecanoyl-[acyl-carrier protein] + UDP-3-O-(3-hydroxytetradecanoyl)-D-glucosamine → acyl carrier protein + H+ + UDP-2,3-bis(3-hydroxytetradecanoyl)glucosamine  (cytoplasm)
   Genes: 537971.5.peg.432
   MetaNetX MNXR38093

28. Lipid A disaccaride synthase (LPADSS), EC 2.4.1.182
   2,3-Bis(3-hydroxytetradecanoyl)-beta-D-glucosaminyl 1-phosphate + UDP-2,3-bis(3-hydroxytetradecanoyl)glucosamine → H+ + Lipid A Disaccharide + UDP  (cytoplasm)
   Genes: 537971.5.peg.773
   MetaNetX MNXR55674

29. Tetraacyldisaccharide 4kinase (TDSK), EC 2.7.1.130
   ATP + Lipid A Disaccharide → ADP + H+ + 2,3,23-Tetrakis(beta-hydroxymyristoyl)-D-glucosaminyl-1,6-beta-D-glucosamine 1,4-bisphosphate  (cytoplasm)
   Genes: 537971.5.peg.455
   MetaNetX MNXR5010

30. UDP-sugar hydrolase (USHD), EC 3.6.1.45
   H2O + UDP-2,3-bis(3-hydroxytetradecanoyl)glucosamine → 2 H+ + 2,3-Bis(3-hydroxytetradecanoyl)-beta-D-glucosaminyl 1-phosphate + UMP  (cytoplasm)
   MetaNetX MNXR5314